A KEGG organism pathway
Organism: Nocardioides marmotae (Prokaryotes > Bacteria > Actinomycetota > Nocardioides)
Genes are placed on KEGG's reference pathway by orthology. The organism may not use every step.
Only part of this genome's gene assignments is listed here.

[Reactions]
* (2R)-3-Sulfolactate <=> 3-Sulfopyruvate. (2R)-3-Sulfolactate + NAD+ <=> 3-Sulfopyruvate + NADH + H+ (R07136, EC 1.1.1.37). Catalysed by malate dehydrogenase: HPC71_16870.

This pathway is Sulfoquinovose metabolism - Nocardioides marmotae.
KEGG pathway nmar00566
